# Galactose metabolism - Candidatus Hepatoplasma vulgare
KEGG pathway hvu00052
Organism: Candidatus Hepatoplasma vulgare (Prokaryotes > Bacteria > Mycoplasmatota > Hepatoplasma)
Derived from the reference map by orthology, which does not show that the pathway is active here.
Class: Metabolism > Carbohydrate metabolism

## Reactions
D-Tagatose 6-phosphate <=> D-Tagatose 1,6-bisphosphate. D-Tagatose 6-phosphate + ATP <=> D-Tagatose 1,6-bisphosphate + ADP (R03236, EC 2.7.1.11). Catalysed by 6-phosphofructokinase 1: pfkA (HPAVJP_3770).
D-Tagatose 1,6-bisphosphate <=> Glycerone phosphate + D-Glyceraldehyde 3-phosphate (R01069, EC 4.1.2.40). Catalysed by tagatose 1,6-diphosphate aldolase GatY/KbaY: HPAVJP_0730.
D-Tagatose 6-phosphate <=> D-Tagatose 1,6-bisphosphate. CTP + D-Tagatose 6-phosphate <=> CDP + D-Tagatose 1,6-bisphosphate (R03237, EC 2.7.1.11). Catalysed by 6-phosphofructokinase 1: pfkA.
D-Tagatose 6-phosphate <=> D-Tagatose 1,6-bisphosphate. UTP + D-Tagatose 6-phosphate <=> UDP + D-Tagatose 1,6-bisphosphate (R03238, EC 2.7.1.11). Catalysed by 6-phosphofructokinase 1: pfkA.
D-Tagatose 6-phosphate <=> D-Tagatose 1,6-bisphosphate. ITP + D-Tagatose 6-phosphate <=> IDP + D-Tagatose 1,6-bisphosphate (R03239, EC 2.7.1.11). Catalysed by 6-phosphofructokinase 1: pfkA.
alpha-D-Glucose <=> alpha-D-Glucose 6-phosphate. ATP + alpha-D-Glucose <=> ADP + alpha-D-Glucose 6-phosphate (R01786, EC 2.7.1.2). Catalysed by glucokinase: glcK (HPAVJP_0770).
D-Galactose 6-phosphate <=> D-Tagatose 6-phosphate (R03240, EC 5.3.1.26). Catalysed by galactose-6-phosphate isomerase: lacA (HPAVJP_0750), lacB (HPAVJP_0760).
D-Glucose 1-phosphate <=> alpha-D-Glucose 6-phosphate (R00959, EC 5.4.2.2). Catalysed by phosphoglucomutase: HPAVJP_5700.
